# Nucleotide excision repair - Peptostreptococcus anaerobius
KEGG pathway panb03420
Organism: Peptostreptococcus anaerobius (Prokaryotes > Bacteria > Clostridia > Peptostreptococcus)
The steps and any description are KEGG's general ones. This genome's genes are matched to them by orthology.
Only part of this genome's gene assignments is listed here.
Class: Genetic Information Processing > Replication and repair

Genes
ligA (M1L67_02305): DNA ligase (NAD+) [K01972; EC 6.5.1.2]
polA (M1L67_02910): DNA polymerase I [K02335; EC 2.7.7.7]
uvrB (M1L67_07660): excinuclease ABC subunit B [K03702]
